Histidine biosynthesis in Salinibacter ruber M8

Genome GCF_000090405.2 (Other_Bacteria); 10 of 11 orthologous groups present.

- PrsA, Phosphoribosylpyrophosphate synthetase (COG0462; EC 2.7.6.1): SRM_RS03205 (WP_011403237.1, 325 aa), SRM_RS05310 (WP_043553077.1, 315 aa)
- HisG, ATP phosphoribosyltransferase (COG0040; EC 2.4.2.17): SRM_RS04860 (WP_013061332.1, 283 aa)
- HisI2, Phosphoribosyl-ATP pyrophosphohydrolase (COG0140; EC 3.6.1.31): SRM_RS04865 (WP_011403497.1, 87 aa)
- HisI1, Phosphoribosyl-AMP cyclohydrolase (COG0139; EC 3.5.4.19): SRM_RS06385 (WP_011403778.1, 127 aa)
- HisA, Phosphoribosylformimino-5-aminoimidazole carboxamide ribonucleotide (ProFAR) isomerase (COG0106; EC 5.3.1.16): SRM_RS09075 (WP_013062048.1, 258 aa)
- HisF, Imidazole glycerol-phosphate, synthase subunit (COG0107; EC 4.3.2.10): SRM_RS09080 (WP_013062049.1, 268 aa)
- HisH, Imidazole glycerol-phosphate synthase, glutamine amidotransferase subunit (COG0118; EC 4.3.2.10): SRM_RS09060 (WP_011404308.1, 218 aa)
- HisB2, Imidazole glycerol-phosphate dehydratase (COG0131; EC 4.2.1.19): SRM_RS09050 (WP_011404306.1, 202 aa)
- HIS2, Histidinol phosphatase, PHP family (COG1387; EC 3.1.3.15): SRM_RS09705 (WP_043552383.1, 558 aa)
- HisD, Histidinol dehydrogenase (COG0141; EC 1.1.1.23): SRM_RS12070 (WP_231847125.1, 435 aa)
Not found in this genome: HisB1/GmhB (COG0241)
